Arginine and proline metabolism in Pediococcus acidilactici ERR2221334
Subsystem of AGORA2 Pediococcus acidilactici ERR2221334, a genome-scale metabolic model of Pediococcus acidilactici ERR2221334, version 2.01. It holds 8 reactions and 8 genes.
Reactions are grouped by the subsystem they have in other AGORA2 strains.

- 5-Deoxyadenosine + H2O -> 5-deoxyribose + Adenine in the cytoplasm. 5-deoxyadenosine nuclosidase, no gene assigned.
- agmatinium(2+) + H2O -> N-Carbamoylputrescine + Ammonium in the cytoplasm. Agmantine deiminase (EC 3.5.3.12), encoded by ERR2221334.contigs.RAST.CDS.1859 or ERR2221334.contigs.RAST.CDS.1860. MetaNetX MNXR81576.
- L-arginine + H2O -> L-citrulline + Ammonium in the cytoplasm. Arginine deiminase (EC 3.5.3.6), encoded by ERR2221334.contigs.RAST.CDS.757. MetaNetX MNXR81722.
- ATP + CO2 + Ammonium <-> ADP + Carbamoyl phosphate + 2 H+ in the cytoplasm. Carbamate kinase (EC 2.7.2.2), encoded by ERR2221334.contigs.RAST.CDS.758. MetaNetX MNXR81878.
- 2-Oxoglutarate + erythro-4-hydroxy-L-glutamate(1-) -> 4-hydroxy-2-oxoglutarate(2-) + L-glutamate in the cytoplasm. L-Erythro-4-Hydroxyglutamate:2-Oxoglutarate Aminotransferase (EC 2.6.1.1), encoded by ERR2221334.contigs.RAST.CDS.1034 or ERR2221334.contigs.RAST.CDS.969. MetaNetX MNXR33771.
- 5-Methylthioadenosine + H2O -> 5-Methylthio-D-ribose + Adenine in the cytoplasm. methylthioadenosine nucleosidase (EC 3.2.2.16), encoded by ERR2221334.contigs.RAST.CDS.427 and ERR2221334.contigs.RAST.CDS.427. MetaNetX MNXR3638.
- NADP+ + L-proline <-> 1-Pyrroline-5-carboxylate + 2 H+ + NADPH in the cytoplasm. L-ProlineNADP+ 5-oxidoreductase (EC 1.5.1.2), encoded by ERR2221334.contigs.RAST.CDS.1457. MetaNetX MNXR7299.
- NAD+ + L-proline -> 1-Pyrroline-5-carboxylate + 2 H+ + NADH in the cytoplasm. L-ProlineNAD+ 5-Oxidoreductase (EC 1.5.1.2, 1.5.99.8), encoded by ERR2221334.contigs.RAST.CDS.1457. Rhea 14108; KEGG R01248; MetaNetX MNXR102303.